L-lysine biosynthesis via DAP pathway in Digitaria exilis

Class: Amino-acid biosynthesis. Proteins placed by automatic annotation (unreviewed entries).

Sub-pathway: (S)-tetrahydrodipicolinate from L-aspartate
Step 1 of 4: aspartate kinase (EC 2.7.2.4). Genes: HU200_041112 (A0A835B8P4), HU200_030177 (A0A835BSH5), HU200_009533 (A0A835FJT1)
  L-aspartate + ATP = 4-phospho-L-aspartate + ADP [RHEA:23776]
Step 1 of 4: aspartate kinase (EC 2.7.2.4); homoserine dehydrogenase (EC 1.1.1.3). Genes: HU200_007897 (A0A835KQM5)
  L-aspartate + ATP = 4-phospho-L-aspartate + ADP [RHEA:23776]
  L-homoserine + NAD(+) = L-aspartate 4-semialdehyde + NADH + H(+) [RHEA:15757]
  L-homoserine + NADP(+) = L-aspartate 4-semialdehyde + NADPH + H(+) [RHEA:15761]
Step 1 of 4: aspartate kinase (EC 2.7.2.4); homoserine dehydrogenase (EC 1.1.1.3). Genes: HU200_062215 (A0A835A792), HU200_047658 (A0A835AYU9), HU200_028919 (A0A835ES76)
  L-aspartate + ATP = 4-phospho-L-aspartate + ADP [RHEA:23776]
  L-homoserine + NADP(+) = L-aspartate 4-semialdehyde + NADPH + H(+) [RHEA:15761]
  L-homoserine + NAD(+) = L-aspartate 4-semialdehyde + NADH + H(+) [RHEA:15757]
Step 2 of 4: aspartate-semialdehyde dehydrogenase (EC 1.2.1.11). Genes: HU200_066001 (A0A835A2U6), HU200_029563 (A0A835ERM4)
  L-aspartate 4-semialdehyde + phosphate + NADP(+) = 4-phospho-L-aspartate + NADPH + H(+) [RHEA:24284]
Step 3 of 4: 4-hydroxy-tetrahydrodipicolinate synthase (EC 4.3.3.7). Genes: HU200_063172 (A0A835A634), HU200_059087 (A0A835ACB5), HU200_022192 (A0A835CEA3), HU200_049425 (A0A835E8M7), HU200_042914 (A0A835EE62), HU200_032921 (A0A835ENL2), HU200_034666 (A0A835EQ83)
  L-aspartate 4-semialdehyde + pyruvate = (2S,4S)-4-hydroxy-2,3,4,5-tetrahydrodipicolinate + H2O + H(+) [RHEA:34171]

Sub-pathway: DL-2,6-diaminopimelate from LL-2,6-diaminopimelate
Step 1 of 1: diaminopimelate epimerase (EC 5.1.1.7). Genes: HU200_052781 (A0A835ALK9), HU200_003346 (A0A835FXX8)
  (2S,6S)-2,6-diaminopimelate = meso-2,6-diaminopimelate [RHEA:15393]
